A KEGG organism pathway
Organism: Phascolarctos cinereus (koala) (Eukaryotes > Animals > Mammals > other Metatheria)
Projected from a reference pathway through KEGG orthologs, so not all of it need apply to this organism.

## Interactions and regulation (reference wiring, genes placed by orthology)
  Acetylcholine activates CHRM1 group (CHRM1, CHRM2, CHRM3, CHRM4, CHRM5).
  L-Adrenaline/L-Noradrenaline activates ADRA1A group (ADRA1A, ADRA1B, ADRA1D, ADRA2A, ADRA2B, ADRA2C, ADRB1, ADRB2, ADRB3).
  Dopamine activates DRD1 group (DRD1, DRD2, DRD3, DRD4, DRD5).
  GHRL activates GHSR.
  KISS1 activates KISS1R.
  POMC activates MC2R group (MC2R, MC3R, MC4R, MC5R).
  F2 group (F2, PLG, 110210182 [PRSS1_2_3], 110216244 [PRSS1_2_3], 110216250 [PRSS1_2_3], 110216251 [PRSS1_2_3], 110216280 [PRSS1_2_3], 110216281 [PRSS1_2_3]) activates F2R group (F2R, F2RL1, F2RL2, F2RL3).
  UTS2 activates UTS2R.
  AVP/110221127 [AVP] activates AVPR1A/AVPR1B/AVPR2.
  Anandamide/2-Arachidonoylglycerol activates CNR1/CNR2.
  2-Acetyl-1-alkyl-sn-glycero-3-phosphocholine activates PTAFR.
  CALCB group (CALCB, ADM, ADM2, IAPP) activates CALCR/CALCRL.
  CRH group (CRH, UCN, UCN3, UCN2) activates CRHR1/CRHR2.
  Calcitonin activates CALCR/CALCRL.
  LYPD6/LYPD6B/LYNX1 activates CHRNA1 group (CHRNA1, CHRNA2, CHRNA3, CHRNA4, CHRNA5, CHRNA6, CHRNA7, CHRNA9, CHRNA10, CHRNB1, CHRNB2, CHRNB3, CHRNB4, CHRND, CHRNE, CHRNG).
  N-Acetylaspartylglutamate activates GRIN1 group (GRIN1, GRIN2A, GRIN2B, GRIN2C, GRIN2D, GRIN3A, GRIN3B).
  4-Aminobutanoate activates GABRA3 group (GABRA3, GABRA4, GABRA2, GABRA6, GABRA1, GABRA5, GABRB1, GABRB2, GABRB3, GABRD, GABRE, GABRG1, GABRG2, GABRG3, GABRP, GABRQ).
  Acetylcholine activates CHRNA1 group.
  Serotonin activates HTR1F group (HTR1F, HTR1E, HTR1D, HTR1B, HTR1A, HTR2C, HTR2B, HTR2A, HTR4, HTR5A, HTR6, HTR7, 110198560 [HTR5]).
  Histamine activates HRH1 group (HRH1, HRH2, HRH3, HRH4, 110207294 [HRH3]).
  Tyramine/Tryptamine/Octopamine activates TAAR5 group (TAAR5, TAAR9, 110208796 [TAAR], 110208800 [TAAR], 110208802 [TAAR], 110208886 [TAAR], 110208888 [TAAR], 110208889 [TAAR], 110208891 [TAAR], 110208951 [TAAR], 110208952 [TAAR], 110208957 [TAAR], 110208958 [TAAR], 110208970 [TAAR]).
  MLN activates MLNR.
  NMU activates NMUR1/NMUR2.
  NPFF/NPVF activates NPFFR1/NPFFR2.
  PRLH activates PRLHR.
  PMCH activates MCHR1/MCHR2.
  GNRH1/GNRH2 activates GNRHR/GNRHR2.
  TRH activates TRHR/110206421 [TRHR]/110210313 [TRHR].
  GIP activates GIPR.
  GCG activates GCGR.
  GCG activates GLP1R/GLP2R.
  ATP/UTP/ADP activates P2RX2 group (P2RX2, P2RX3, P2RX4, P2RX5, P2RX6, LOC110196858, LOC110196865).
  L-Glutamate activates GRIA1 group (GRIA1, GRIA2, GRIA3, GRIA4, GRIK1, GRIK2, GRIK3, GRIK4, GRIK5, GRID1, GRID2, GRIN1, GRIN2A, GRIN2B, GRIN2C, GRIN2D, GRIN3A, GRIN3B).
  L-Aspartate activates GRIA1 group.
  L-Cysteate activates GRIA1 group.
  L-Homocysteic acid activates GRIA1 group.
  APELA activates APLNR/LOC110215339.
  AGT activates AGTR1/AGTR2.
  APLN activates APLNR/LOC110215339.
  NPY/PYY/PPY activates NPY1R group (NPY1R, NPY2R, NPY4R2, NPY5R, GPR83, 110211807 [NPY6R], 110194747 [GPR83], 110194773 [GPR83]).
  NPW/NPB activates NPBWR1/NPBWR2.
  NPS activates NPSR1.
  CGA/110219772 [LHB] activates LHCGR.
  TSHB/CGA activates TSHR.
  GPHA2/GPHB5 activates TSHR.
  Melatonin activates MTNR1A/GPR50/MTNR1B.
  1-Acyl-sn-glycerol 3-phosphate activates LPAR4 group (LPAR4, LPAR1, LPAR2, LPAR3, 110211866 [LPAR1]).
  GHRH activates GHRHR.
  PTH/PTH2 activates PTH1R/PTH2R.
  ADCYAP1 activates ADCYAP1R1.
  Glycine activates GLRA1 group (GLRA1, GLRA2, GLRA3, GLRB).
  beta-Alanine activates GLRA1 group.
  Taurine activates GLRA1 group.
  N-Arachidonyldopamine activates TRPV1.
  NMB/GRP activates NMBR/GRPR/BRS3.
  KNG1 activates BDKRB1/BDKRB2.
  C3 activates C3AR1.
  Bombesin activates NMBR/GRPR/BRS3.
  NTS activates NTSR1.
  POMC group (POMC, PENK, PDYN, PNOC) activates OPRD1 group (OPRD1, OPRK1, OPRM1, OPRL1).
  QRFP activates QRFPR.
  Morphine activates OPRD1 group.
  Endomorphin-1/Endomorphin-2 activates OPRD1 group.
  Prostaglandin E2 activates PTGER1 group (PTGER1, PTGER2, PTGER3, PTGER4).
  Sphingosine 1-phosphate/Sphinganine 1-phosphate activates S1PR1 group (S1PR1, S1PR3, S1PR2, S1PR4, S1PR5).
  Leukotriene B4 activates LTB4R/LTB4R2/110210376 [LTB4R1].
  VIP activates VIPR1/VIPR2.
  N-Oleoyldopamine activates TRPV1.
  Anandamide activates TRPV1.
  Porphyrin activates TSPO/TSPO2.
  Palmitoylethanolamide activates TRPV1.
  C5 activates C5AR1.
  CCK activates CCKAR/CCKBR.
  VGF activates C3AR1.
  Lipoxin A4 activates FPR2/110219964 [FPRL].
  OXT/110221109 [OXT] activates OXTR.
  SST/CORT activates SSTR1 group (SSTR1, SSTR2, SSTR3, SSTR4, SSTR5).
  Prostaglandin F2alpha activates PTGFR.
  Prostaglandin I2 activates PTGIR.
  Thromboxane A2 activates TBXA2R.
  AGT activates MAS1.
  RLN3 group (RLN3, INSL3, INSL5, 110221609 [RLN1_2]) activates RXFP1 group (RXFP1, RXFP2, RXFP3, RXFP4, 110201042 [RXFP2], 110200642 [RXFP3]).
  L-Glutamate/L-Aspartate/L-Cysteate activates GRM1 group (GRM1, GRM2, GRM3, GRM4, GRM5, GRM6, GRM7, GRM8).
  110215837 [GH] activates GHR.
  Cortisol activates NR3C1.
  Triiodothyronine/Thyroxine activates THRA/THRB.
  EDN1/EDN2/EDN3 activates EDNRA/EDNRB.
  GAL activates GALR1/GALR2/GALR3.
  SPX activates GALR1/GALR2/GALR3.
  TAC1/TAC4 activates TACR1.
  TAC1 activates TACR2.
  TAC3 activates TACR3.
  Adenosine activates ADORA1/ADORA2A/ADORA2B.
  ATP/UTP/ADP activates P2RY2 group (P2RY2, P2RY1, P2RY4, P2RY6, LPAR6, P2RY10, LPAR4, GPR35, P2RY14, P2RY8, P2RY11, P2RY13, LOC110210206, 110193044 [P2RY10], 110198099 [CXCR8], 110198112 [CXCR8]).
  Leukotriene C4/Leukotriene D4/Leukotriene E4 activates CYSLTR1/CYSLTR2.
  4-Aminobutanoate activates GABBR1/GABBR2/GPR156.
  LEP activates LEPR.
  PRL activates PRLR.
  Progesterone activates PGRMC1/PGRMC2.
  Progesterone activates PAQR9.
  Progesterone activates PGRMC1/PGRMC2.

## Genes
  110210182: mannan-binding lectin serine protease 1-like [K01312; EC 3.4.21.4]
  110216244: trypsin [K01312; EC 3.4.21.4]
  110216250: trypsin-like [K01312; EC 3.4.21.4]
  110216251: trypsin-like [K01312; EC 3.4.21.4]
  110216280: anionic trypsin-like isoform X1 [K01312; EC 3.4.21.4]
  110216281: anionic trypsin-like [K01312; EC 3.4.21.4]
  F2 (110223959): prothrombin [K01313; EC 3.4.21.5]
  PLG (110208618): LOW QUALITY PROTEIN: plasminogen [K01315; EC 3.4.21.7]
  KNG1 (110210135): kininogen-1 isoform X1 [K03898]
  F2R (110216589): proteinase-activated receptor 1 [K03914]
  BDKRB1 (110222374): B1 bradykinin receptor [K03915]
  BDKRB2 (110222400): B2 bradykinin receptor [K03916]
  C3 (110197414): complement C3 [K03990]
  C5 (110211344): LOW QUALITY PROTEIN: complement C5 [K03994]
  C3AR1 (110213888): C3a anaphylatoxin chemotactic receptor [K04009]
  C5AR1 (110202379): C5a anaphylatoxin chemotactic receptor 1 [K04010]
  CHRM1 (110195377): muscarinic acetylcholine receptor M1 [K04129]
  CHRM2 (110216282): muscarinic acetylcholine receptor M2 [K04130]
  CHRM3 (110205453): muscarinic acetylcholine receptor M3 isoform X1 [K04131]
  CHRM4 (110224008): muscarinic acetylcholine receptor M4 [K04132]
  CHRM5 (110215180): muscarinic acetylcholine receptor M5 [K04133]
  ADRA1A (110222629): alpha-1A adrenergic receptor isoform X1 [K04135]
  ADRA1B (110212403): alpha-1B adrenergic receptor [K04136]
  ADRA1D (110218424): alpha-1D adrenergic receptor [K04137]
  ADRA2A (110209505): alpha-2A adrenergic receptor [K04138]
  ADRA2B (110209755): alpha-2B adrenergic receptor [K04139]
  ADRA2C (110212274): alpha-2C adrenergic receptor [K04140]
  ADRB1 (110209527): beta-1 adrenergic receptor isoform X1 [K04141]
  ADRB2 (110196049): beta-2 adrenergic receptor [K04142]
  ADRB3 (110207591): beta-3 adrenergic receptor isoform X1 [K04143]
  DRD1 (110196092): D(1A) dopamine receptor [K04144]
  DRD2 (110210666): D(2) dopamine receptor isoform X1 [K04145]
  DRD3 (110222242): D(3) dopamine receptor isoform X1 [K04146]
  DRD4 (110202979): D(4) dopamine receptor [K04147]
  HRH1 (110204876): histamine H1 receptor isoform X1 [K04149]
  HRH2 (110216759): histamine H2 receptor isoform X1 [K04150]
  HRH3 (110205176): LOW QUALITY PROTEIN: histamine H3 receptor [K04151]
  110207294: histamine H3 receptor-like [K04151]
  HRH4 (110195800): histamine H4 receptor [K04152]
  HTR1F (110199851): LOW QUALITY PROTEIN: 5-hydroxytryptamine receptor 1F [K04153]
  HTR1E (110200900): 5-hydroxytryptamine receptor 1E isoform X1 [K04153]
  HTR1D (110206043): 5-hydroxytryptamine receptor 1D [K04153]
  HTR1B (110217709): 5-hydroxytryptamine receptor 1B [K04153]
  HTR1A (110222321): 5-hydroxytryptamine receptor 1A [K04153]
  HTR2C (110192373): 5-hydroxytryptamine receptor 2C isoform X1 [K04157]
  HTR2B (110198031): 5-hydroxytryptamine receptor 2B isoform X1 [K04157]
  HTR2A (110213438): 5-hydroxytryptamine receptor 2A [K04157]
  HTR4 (110196048): 5-hydroxytryptamine receptor 4 isoform X1 [K04160]
  110198560: 5-hydroxytryptamine receptor 5B-like [K04161]
  HTR5A (110223891): 5-hydroxytryptamine receptor 5A [K04161]
  HTR6 (110198745): 5-hydroxytryptamine receptor 6 [K04162]
  HTR7 (110192789): 5-hydroxytryptamine receptor 7 isoform X1 [K04163]
  AGTR1 (110204798): type-1 angiotensin II receptor [K04166]
  AGTR2 (110192378): type-2 angiotensin II receptor [K04167]
  NMBR (110198278): neuromedin-B receptor [K04168]
  GRPR (110222464): gastrin-releasing peptide receptor [K04169]
  BRS3 (110197730): bombesin receptor subtype-3 isoform X1 [K04170]
  110219964: formyl peptide receptor 2-like [K04173]
  FPR2 (110219979): N-formyl peptide receptor 2 [K04173]
  APLNR (110199645): apelin receptor [K04174]
  LOC110215339 (110215339): LOW QUALITY PROTEIN: apelin receptor B-like [K04174]
  CCKAR (110210718): cholecystokinin receptor type A [K04194]
  CCKBR (110200581): gastrin\/cholecystokinin type B receptor [K04195]
  EDNRA (110213661): endothelin-1 receptor isoform X1 [K04197]
  EDNRB (110198794): endothelin B receptor [K04198]
  MC2R (110207811): adrenocorticotropic hormone receptor [K04200]
  MC3R (110206687): LOW QUALITY PROTEIN: melanocortin receptor 3 [K04201]
  MC4R (110214735): melanocortin receptor 4 [K04202]
  MC5R (110207810): melanocortin receptor 5 [K04203]
  NPY1R (110196449): neuropeptide Y receptor type 1 [K04204]
  NPY2R (110213615): neuropeptide Y receptor type 2 [K04205]
  NPY4R2 (110215375): neuropeptide Y receptor type 4-like [K04206]
  NPY5R (110196446): neuropeptide Y receptor type 5 isoform X1 [K04207]
  110211807: neuropeptide Y receptor type 6-like [K04208]
  110194747: probable G-protein coupled receptor 83 isoform X1 [K04210]
  110194773: probable G-protein coupled receptor 83 [K04210]
  GPR83 (110218012): probable G-protein coupled receptor 83 [K04210]
  NTSR1 (110205062): neurotensin receptor type 1 [K04211]
  OPRD1 (110205975): delta-type opioid receptor [K04213]
  OPRK1 (110221408): kappa-type opioid receptor isoform X1 [K04214]
  OPRM1 (110208571): mu-type opioid receptor isoform X1 [K04215]
  OPRL1 (110205236): nociceptin receptor isoform X1 [K04216]
  SSTR1 (110211816): somatostatin receptor type 1 [K04217]
  SSTR2 (110219246): somatostatin receptor type 2 [K04218]
  SSTR3 (110205747): somatostatin receptor type 3 [K04219]
  SSTR4 (110210415): somatostatin receptor type 4 [K04220]
  SSTR5 (110221861): somatostatin receptor type 5 [K04221]
  TACR1 (110207608): substance-P receptor [K04222]
  TACR2 (110200093): substance-K receptor [K04223]
  TACR3 (110223062): neuromedin-K receptor [K04224]
  AVPR1A (110211013): vasopressin V1a receptor [K04226]
  AVPR1B (110219688): LOW QUALITY PROTEIN: vasopressin V1b receptor [K04227]
  AVPR2 (110201513): vasopressin V2 receptor isoform X1 [K04228]
  OXTR (110199089): oxytocin receptor [K04229]
  GALR1 (110208757): galanin receptor type 1 [K04230]
  GALR2 (110219313): galanin receptor type 2 [K04231]
  GALR3 (110205620): LOW QUALITY PROTEIN: galanin receptor type 3 [K04232]
  F2RL1 (110216633): proteinase-activated receptor 2 [K04234]
  F2RL2 (110216641): proteinase-activated receptor 3 [K04235]
  F2RL3 (110196207): proteinase-activated receptor 4 [K04236]
  HCRTR2 (110217912): orexin receptor type 2 [K04239]
  NPFFR1 (110200075): LOW QUALITY PROTEIN: neuropeptide FF receptor 1 [K04240]
  UTS2R (110223172): urotensin-2 receptor [K04241]
  LHCGR (110218572): lutropin-choriogonadotropic hormone receptor isoform X1 [K04248]
  TSHR (110200916): LOW QUALITY PROTEIN: thyrotropin receptor [K04249]
  PTGER1 (110203431): prostaglandin E2 receptor EP1 subtype isoform X1 [K04258]
  PTGER2 (110199890): prostaglandin E2 receptor EP2 subtype [K04259]
  PTGER3 (110212872): prostaglandin E2 receptor EP3 subtype isoform X1 [K04260]
  PTGER4 (110215051): prostaglandin E2 receptor EP4 subtype [K04261]
  PTGFR (110195709): prostaglandin F2-alpha receptor isoform X1 [K04262]
  PTGIR (110202400): prostacyclin receptor [K04263]
  TBXA2R (110196107): LOW QUALITY PROTEIN: thromboxane A2 receptor [K04264]
  ADORA1 (110219653): adenosine receptor A1 [K04265]
  ADORA2A (110201764): adenosine receptor A2a [K04266]
  ADORA2B (110222171): adenosine receptor A2b [K04267]
  LOC110210206 (110210206): P2Y purinoceptor 3-like [K04269]
  P2RY2 (110210606): P2Y purinoceptor 2 isoform X1 [K04269]
  P2RY1 (110210130): P2Y purinoceptor 1 [K04270]
  P2RY4 (110200995): LOW QUALITY PROTEIN: P2Y purinoceptor 4 [K04271]
  P2RY6 (110210605): LOW QUALITY PROTEIN: P2Y purinoceptor 6 [K04272]
  LPAR6 (110213449): lysophosphatidic acid receptor 6 [K04273]
  110193044: putative P2Y purinoceptor 10 [K04274]
  P2RY10 (110193050): putative P2Y purinoceptor 10 isoform X1 [K04274]
  LPAR4 (110193052): LOW QUALITY PROTEIN: lysophosphatidic acid receptor 4 [K04275]
  GPR35 (110198093): G-protein coupled receptor 35 isoform X1 [K04276]
  110198099: G-protein coupled receptor 35-like isoform X1 [K04276]
  110198112: G-protein coupled receptor 35-like [K04276]
  CNR1 (110192047): cannabinoid receptor 1 [K04277]
  CNR2 (110206069): cannabinoid receptor 2 [K04278]
  PTAFR (110206166): platelet-activating factor receptor [K04279]
  GNRHR (110217426): gonadotropin-releasing hormone receptor [K04280]
  GNRHR2 (110219988): gonadotropin-releasing hormone II receptor-like [K04280]
  TRHR (110196855): thyrotropin-releasing hormone receptor [K04282]
  110206421: thyrotropin-releasing hormone receptor-like [K04282]
  110210313: thyrotropin-releasing hormone receptor-like isoform X1 [K04282]
  GHSR (110203279): growth hormone secretagogue receptor type 1 [K04284]
  MTNR1A (110195674): melatonin receptor type 1A [K04285]
  GPR50 (110199994): melatonin-related receptor isoform X1 [K04285]
  MTNR1B (110218056): melatonin receptor type 1B [K04286]
  S1PR1 (110217614): sphingosine 1-phosphate receptor 1 [K04288]
  110211866: lysophosphatidic acid receptor 1-A-like [K04289]
  LPAR1 (110218851): LOW QUALITY PROTEIN: lysophosphatidic acid receptor 1-like [K04289]
  S1PR3 (110223823): sphingosine 1-phosphate receptor 3 [K04290]
  LPAR2 (110214461): lysophosphatidic acid receptor 2 [K04291]
  S1PR2 (110214166): sphingosine 1-phosphate receptor 2 [K04292]
  S1PR4 (110223517): sphingosine 1-phosphate receptor 4 [K04293]
  LPAR3 (110209937): lysophosphatidic acid receptor 3 [K04294]
  S1PR5 (110214233): LOW QUALITY PROTEIN: sphingosine 1-phosphate receptor 5 [K04295]
  LTB4R (110197729): leukotriene B4 receptor 1 [K04296]
  110210376: leukotriene B4 receptor 1-like [K04296]
  LTB4R2 (110197294): leukotriene B4 receptor 2 [K04297]
  P2RY14 (110204767): P2Y purinoceptor 14 isoform X1 [K04299]
  MAS1 (110208611): proto-oncogene Mas-like [K04303]
  RXFP1 (110213684): relaxin receptor 1 isoform X1 [K04306]
  110201042: relaxin receptor 2-like [K04307]
  RXFP2 (110215587): relaxin receptor 2 [K04307]
  PRLHR (110209562): prolactin-releasing peptide receptor-like [K04314]
  MCHR1 (110205595): melanin-concentrating hormone receptor 1 [K04320]
  CYSLTR1 (110193051): cysteinyl leukotriene receptor 1 [K04322]
  CYSLTR2 (110213464): LOW QUALITY PROTEIN: cysteinyl leukotriene receptor 2 [K04323]
  CALCR (110202427): calcitonin receptor isoform X1 [K04576]
  CALCRL (110201719): calcitonin gene-related peptide type 1 receptor [K04577]
  CRHR1 (110215928): corticotropin-releasing factor receptor 1 isoform X1 [K04578]
  CRHR2 (110192979): corticotropin-releasing factor receptor 2 isoform X1 [K04579]
  GIPR (110203316): gastric inhibitory polypeptide receptor isoform X1 [K04580]
  GLP1R (110217162): glucagon-like peptide 1 receptor [K04581]
  GLP2R (110193945): glucagon-like peptide 2 receptor [K04582]
  GCGR (110218321): glucagon receptor [K04583]
  GHRHR (110192959): growth hormone-releasing hormone receptor [K04584]
  PTH1R (110216991): parathyroid hormone\/parathyroid hormone-related peptide receptor isoform X1 [K04585]
  PTH2R (110223325): parathyroid hormone 2 receptor [K04586]
  ADCYAP1R1 (110192960): pituitary adenylate cyclase-activating polypeptide type I receptor [K04587]
  SCTR (110192118): secretin receptor isoform X1 [K04588]
  VIPR1 (110217056): vasoactive intestinal polypeptide receptor 1 isoform X1 [K04589]
  VIPR2 (110211213): vasoactive intestinal polypeptide receptor 2 [K04590]
  GRM1 (110208519): LOW QUALITY PROTEIN: metabotropic glutamate receptor 1 [K04603]
  GRM5 (110213450): metabotropic glutamate receptor 5 isoform X1 [K04604]
  GRM2 (110216936): LOW QUALITY PROTEIN: metabotropic glutamate receptor 2 [K04605]
  GRM3 (110217391): metabotropic glutamate receptor 3 [K04606]
  GRM4 (110217297): LOW QUALITY PROTEIN: metabotropic glutamate receptor 4 [K04607]
  GRM6 (110201038): metabotropic glutamate receptor 6 [K04608]
  GRM7 (110199092): LOW QUALITY PROTEIN: metabotropic glutamate receptor 7 [K04609]
  GRM8 (110219222): LOW QUALITY PROTEIN: metabotropic glutamate receptor 8 [K04610]
  GABBR1 (110199289): gamma-aminobutyric acid type B receptor subunit 1 isoform X1 [K04615]
  GABBR2 (110223212): gamma-aminobutyric acid type B receptor subunit 2 [K04615]
  GPR156 (110208076): probable G-protein coupled receptor 156 [K04617]
  CHRNA1 (110211495): nicotinic acetylcholine receptor alpha-1 [K04803]
  CHRNA2 (110206530): nicotinic acetylcholine receptor alpha-2 [K04804]
  CHRNA3 (110200634): nicotinic acetylcholine receptor alpha-3 [K04805]
  CHRNA4 (110205200): nicotinic acetylcholine receptor alpha-4 [K04806]
  CHRNA5 (110200635): nicotinic acetylcholine receptor alpha-5 [K04807]
  CHRNA6 (110196398): nicotinic acetylcholine receptor alpha-6 [K04808]
  CHRNA7 (110205402): nicotinic acetylcholine receptor alpha-7 [K04809]
  CHRNA9 (110210618): nicotinic acetylcholine receptor alpha-9 [K04810]
  CHRNA10 (110195159): nicotinic acetylcholine receptor alpha-10 [K04811]
  CHRNB1 (110194396): nicotinic acetylcholine receptor beta-1 [K04812]
  CHRNB2 (110211973): nicotinic acetylcholine receptor beta-2 [K04813]
  CHRNB3 (110196415): nicotinic acetylcholine receptor beta-3 [K04814]
  CHRNB4 (110200619): nicotinic acetylcholine receptor beta-4 [K04815]
  CHRND (110221309): nicotinic acetylcholine receptor delta [K04816]
  CHRNE (110194333): nicotinic acetylcholine receptor epsilon [K04817]
  CHRNG (110221310): nicotinic acetylcholine receptor gamma [K04818]
  110208796: LOW QUALITY PROTEIN: trace amine-associated receptor 1-like [K05051]
  110208800: trace amine-associated receptor 3 [K05051]
  110208802: trace amine-associated receptor 2 [K05051]
  110208886: trace amine-associated receptor 6-like [K05051]
  110208888: trace amine-associated receptor 7a-like [K05051]
  110208889: trace amine-associated receptor 7a-like [K05051]
  110208891: trace amine-associated receptor 4-like [K05051]
  TAAR5 (110208892): trace amine-associated receptor 5 [K05051]
  110208951: trace amine-associated receptor 6-like [K05051]
  110208952: trace amine-associated receptor 8b-like [K05051]
  110208957: trace amine-associated receptor 8b-like [K05051]
  110208958: trace amine-associated receptor 6-like [K05051]
  TAAR9 (110208969): LOW QUALITY PROTEIN: trace amine-associated receptor 9 [K05051]
  110208970: trace amine-associated receptor 9-like [K05051]
  NMUR1 (110198068): LOW QUALITY PROTEIN: neuromedin-U receptor 1 [K05052]
  NMUR2 (110192884): neuromedin-U receptor 2 [K05053]
  MCHR2 (110216453): melanin-concentrating hormone receptor 2 [K05054]
  LEPR (110212977): leptin receptor [K05062]
  GHR (110216101): growth hormone receptor [K05080]
  PRLR (110214629): LOW QUALITY PROTEIN: prolactin receptor [K05081]
  GABRA3 (110200001): gamma-aminobutyric acid receptor subunit alpha [K05175]
  GABRA4 (110211400): gamma-aminobutyric acid receptor subunit alpha [K05175]
  GABRA2 (110211406): gamma-aminobutyric acid receptor subunit alpha [K05175]
  GABRA6 (110212392): gamma-aminobutyric acid receptor subunit alpha [K05175]
  GABRA1 (110212415): gamma-aminobutyric acid receptor subunit alpha [K05175]
  GABRA5 (110212818): gamma-aminobutyric acid receptor subunit alpha [K05175]
  GABRB1 (110211370): gamma-aminobutyric acid receptor subunit beta-1 [K05181]
  GABRB2 (110212406): gamma-aminobutyric acid receptor subunit beta-2 isoform X1 [K05181]
  GABRB3 (110212845): gamma-aminobutyric acid receptor subunit beta-3 [K05181]
  GABRD (110200537): gamma-aminobutyric acid receptor subunit delta [K05184]
  GABRE (110200010): gamma-aminobutyric acid receptor subunit epsilon [K05185]
  GABRG1 (110211421): gamma-aminobutyric acid receptor subunit gamma [K05186]
  GABRG2 (110212416): gamma-aminobutyric acid receptor subunit gamma [K05186]
  GABRG3 (110212857): gamma-aminobutyric acid receptor subunit gamma [K05186]
  GABRP (110212290): gamma-aminobutyric acid receptor subunit pi [K05189]
  GABRQ (110200002): gamma-aminobutyric acid receptor subunit theta [K05192]
  GLRA1 (110192883): glycine receptor alpha-1 [K05193]
  GLRA2 (110222502): glycine receptor alpha-2 [K05194]
  GLRA3 (110215960): glycine receptor alpha-3 [K05195]
  GLRB (110213701): glycine receptor beta [K05196]
  GRIA1 (110202335): glutamate receptor 1 [K05197]
  GRIA2 (110213704): glutamate receptor 2 [K05198]
  GRIA3 (110200953): glutamate receptor 3 isoform X1 [K05199]
  GRIA4 (110214998): glutamate receptor 4 [K05200]
  GRIK1 (110199161): glutamate receptor, ionotropic kainate 1 [K05201]
  GRIK2 (110216458): glutamate receptor, ionotropic kainate 2 [K05202]
  GRIK3 (110206348): glutamate receptor, ionotropic kainate 3 [K05203]
  GRIK4 (110207238): glutamate receptor, ionotropic kainate 4 [K05204]
  GRIK5 (110220239): glutamate receptor, ionotropic kainate 5 [K05205]
  GRID1 (110214007): glutamate receptor delta-1 subunit [K05206]
  GRID2 (110223070): glutamate receptor delta-2 subunit [K05207]
  GRIN1 (110205260): glutamate receptor ionotropic, NMDA 1 isoform X1 [K05208]
  GRIN2A (110198344): glutamate receptor ionotropic, NMDA 2A isoform X1 [K05209]
  GRIN2B (110218783): LOW QUALITY PROTEIN: glutamate receptor ionotropic, NMDA 2B [K05210]
  GRIN2C (110219335): glutamate receptor ionotropic, NMDA 2C isoform X1 [K05211]
  GRIN2D (110219850): LOW QUALITY PROTEIN: glutamate receptor ionotropic, NMDA 2D [K05212]
  GRIN3A (110219078): glutamate receptor ionotropic, NMDA 3A [K05213]
  GRIN3B (110196127): LOW QUALITY PROTEIN: glutamate receptor ionotropic, NMDA 3B [K05214]
  P2RX2 (110220338): P2X purinoceptor 2 [K05216]
  P2RX3 (110199693): P2X purinoceptor 3 [K05217]
  P2RX4 (110196831): P2X purinoceptor 4 [K05218]
  P2RX5 (110193090): P2X purinoceptor 5 [K05219]
  LOC110196858 (110196858): P2X purinoceptor 7 [K05220]
  LOC110196865 (110196865): P2X purinoceptor 7 [K05220]
  P2RX6 (110215352): P2X purinoceptor 6 [K05221]
  TRPV1 (110193111): transient receptor potential cation channel subfamily V member 1 [K05222]
  NMB (110194314): neuromedin-B isoform X1 [K05223]
  GRP (110213399): gastrin-releasing peptide [K05224]
  APLN (110196567): apelin [K05225]
  CCK (110209126): cholecystokinin [K05226]
  EDN3 (110205159): LOW QUALITY PROTEIN: endothelin-3 [K05227]
  POMC (110206520): pro-opiomelanocortin [K05228]
  PMCH (110205652): pro-MCH [K05229]
  NPY (110212988): pro-neuropeptide Y [K05232]
  PYY (110215722): peptide YY [K05233]
  PPY (110204113): pancreatic prohormone-like [K05234]
  PPY (110215916): pancreatic prohormone [K05234]
  NTS (110213207): neurotensin/neuromedin N [K05235]
  SST (110210229): somatostatin [K05237]
  CORT (110199358): cortistatin [K05238]
  TAC1 (110217598): protachykinin-1 isoform X1 [K05239]
  TAC3 (110211086): tachykinin-3 isoform X1 [K05240]
  TAC4 (110215919): uncharacterized protein LOC110215919 isoform X1 [K05241]
  AVP (110221070): vasopressin-neurophysin 2-like [K05242]
  110221127: vasopressin-neurophysin 2-like [K05242]
  110221109: oxytocin-neurophysin 1-like [K05243]
  OXT (110221128): oxytocin-neurophysin 1 [K05243]
  GAL (110195516): galanin peptides [K05244]
  NPFF (110194110): pro-FMRFamide-related neuropeptide FF [K05247]
  UTS2 (110198010): urotensin-2 [K05248]
  NMU (110200176): neuromedin-U [K05249]
  FSHB (110192607): follitropin subunit beta [K05250]
  TSHB (110216823): thyrotropin subunit beta [K05251]
  GNRH1 (110218471): progonadoliberin-1 [K05252]
  GNRH2 (110221117): progonadoliberin-2 [K05252]
  TRH (110204841): thyrotropin releasing hormone [K05253]
  GHRL (110204869): appetite-regulating hormone isoform X1 [K05254]
  CRH (110219041): corticoliberin [K05256]
  UCN3 (110199014): urocortin-3 isoform X1 [K05257]
  UCN2 (110217086): urocortin-2 [K05257]
  GIP (110215756): gastric inhibitory polypeptide [K05258]
  GCG (110220711): glucagon isoform X1 [K05259]
  GHRH (110211458): somatoliberin [K05260]
  PTH (110218925): parathyroid hormone [K05261]
  ADCYAP1 (110197088): pituitary adenylate cyclase-activating polypeptide isoform X1 [K05262]
  VIP (110208655): LOW QUALITY PROTEIN: VIP peptides [K05264]
  MLN (110217319): promotilin [K05265]
  MLNR (110213459): motilin receptor [K05266]
  NPB (110218277): neuropeptide B [K05267]
  NPBWR1 (110221350): neuropeptides B\/W receptor type 1 [K05268]
  PRLH (110198011): prolactin-releasing peptide [K05269]
  LEP (110219143): leptin [K05424]
  110215837: somatotropin [K05438]
  PRL (110208793): prolactin [K05439]
  THRA (110215669): thyroid hormone receptor alpha isoform X1 [K05547]
  TSPO (110205884): translocator protein [K05770]
  TSPO2 (110217301): translocator protein 2 isoform X1 [K05770]
  NR3C1 (110220802): glucocorticoid receptor isoform X1 [K05771]
  DRD5 (110212185): LOW QUALITY PROTEIN: D(1B) dopamine receptor [K05840]
  IAPP (110213753): islet amyloid polypeptide isoform X1 [K08039]
  THRB (110197307): thyroid hormone receptor beta isoform X1 [K08362]
  KISS1R (110196175): kiSS-1 receptor [K08374]
  NPFFR2 (110209857): LOW QUALITY PROTEIN: neuropeptide FF receptor 2 [K08375]
  NPSR1 (110196024): neuropeptide S receptor isoform X1 [K08376]
  NPBWR2 (110205106): neuropeptides B\/W receptor type 2 [K08377]
  QRFPR (110223029): pyroglutamylated RFamide peptide receptor [K08378]
  P2RY8 (110212816): P2Y purinoceptor 8 [K08386]
  P2RY11 (110214189): P2Y purinoceptor 11 [K08387]
  P2RY13 (110204770): P2Y purinoceptor 13 [K08388]
  110200642: relaxin-3 receptor 1-like [K08397]
  RXFP3 (110214463): relaxin-3 receptor 1 [K08397]
  RXFP4 (110211937): LOW QUALITY PROTEIN: relaxin-3 receptor 2 [K08398]
  110219772: lutropin subunit beta [K08521]
  CGA (110200891): glycoprotein hormones alpha chain [K08522]
  AGT (110217880): angiotensinogen [K09821]
  CALCB (110221133): calcitonin gene-related peptide 2 isoform X1 [K12332]
  ADM (110218981): ADM [K12333]
  PDYN (110193721): proenkephalin-B [K15840]
  EDN1 (110224099): endothelin-1 [K16366]
  EDN2 (110205988): endothelin-2 [K16367]
  PGRMC1 (110200024): membrane-associated progesterone receptor component 1 [K17278]
  PGRMC2 (110209829): membrane-associated progesterone receptor component 2 [K17278]
  PENK (110221411): proenkephalin-A [K18832]
  110221609: prorelaxin-like [K21998]
  INSL3 (110223513): insulin-like 3 isoform X1 [K21999]
  RLN3 (110214241): relaxin-3 [K22000]
  INSL5 (110212865): insulin-like peptide INSL5 [K22001]
  KISS1 (110219676): metastasis-suppressor KiSS-1 [K23140]
  NPW (110221849): neuropeptide W [K23141]
  UCN (110206475): urocortin [K23142]
  PTH2 (110219862): LOW QUALITY PROTEIN: tuberoinfundibular peptide of 39 residues [K23143]
  ADM2 (110205915): LOW QUALITY PROTEIN: ADM2 [K25343]
  APELA (110200941): apelin receptor early endogenous ligand [K25355]
  LYPD6 (110207053): Ly-6/uPAR domain-containing protein 6 [K25367]
  LYPD6B (110207172): Ly-6/uPAR domain-containing protein 6B [K25368]
  LYNX1 (110214209): Ly-6/neurotoxin-like protein 1 [K25369]
  GPHA2 (110195335): glycoprotein hormone alpha-2 isoform X1 [K25483]
  GPHB5 (110208267): glycoprotein hormone beta-5 [K25484]
  NPS (110198962): neuropeptide S [K25691]
  NPVF (110213039): pro-FMRFamide-related neuropeptide VF [K25692]
  QRFP (110198912): orexigenic neuropeptide QRFP [K25693]
  SPX (110213877): spexin isoform X1 [K25694]
  VGF (110194265): LOW QUALITY PROTEIN: neurosecretory protein VGF [K25695]
  PNOC (110209896): prepronociceptin [K25696]
  PAQR9 (110197245): membrane progestin receptor epsilon [K26170]
  OGFR (110205188): opioid growth factor receptor isoform X1 [K27951]
  OGFRL1 (110217671): opioid growth factor receptor-like protein 1 isoform X1 [K27951]

Name of this pathway: Neuroactive ligand-receptor interaction - Phascolarctos cinereus (koala)
KEGG pathway pcw04080
Class: Environmental Information Processing > Signaling molecules and interaction
